Vibrio-natriegens-ATCC_14048-LB (27410/27410-2020-group-project-group-7_vibrio-natriegens): Transport, extracellular
Organism: Vibrio natriegens NBRC 15636 = ATCC 14048 = DSM 759
44 reactions and 50 genes.
The model file names no subsystems; reactions are grouped by the subsystem or pathway that their identifiers have in BiGG, VMH, KEGG or MetaCyc, so a group may be only a fragment of its pathway.

- Acetaldehyde [extracellular space] <=> Acetaldehyde [cytosol]. Acetaldehyde reversible transport, spontaneous (no gene).
- Phosphoenolpyruvate [cytosol] + N-Acetyl-D-mannosamine [extracellular space] => N-Acetyl-D-mannosamine 6-phosphate [cytosol] + Pyruvate [cytosol]. N-acetyl-D-mannosamine transport via PTS, encoded by WP_005382043.1 and WP_020333346.1.
- Adenine [extracellular space] + H+ [extracellular space] => Adenine [cytosol] + H+ [cytosol]. Adenine transport in via proton symport, encoded by WP_014230556.1.
- L-Alanine [extracellular space] + H+ [extracellular space] <=> L-Alanine [cytosol] + H+ [cytosol]. L alanine reversible transport via proton symport, encoded by WP_014230840.1 or WP_020333658.1 or WP_020335983.1.
- L-Alanine [extracellular space] + Sodium [extracellular space] => L-Alanine [cytosol] + Sodium [cytosol]. Alanine-Sodium symporter, encoded by WP_020336373.1.
- L-Aspartate [extracellular space] + 3 H+ [extracellular space] => L-Aspartate [cytosol] + 3 H+ [cytosol]. L-asparate transport via proton symport (3 H), encoded by WP_014234181.1.
- Choline [extracellular space] + H+ [extracellular space] <=> Choline [cytosol] + H+ [cytosol]. Choline transport via proton symport, encoded by WP_014234588.1.
- CO2 [extracellular space] <=> CO2 [cytosol]. CO2 transporter via diffusion, spontaneous (no gene).
- Deoxyadenosine [extracellular space] + H+ [extracellular space] => Deoxyadenosine [cytosol] + H+ [cytosol]. Deoxyadenosine transport in via proton symport, encoded by WP_014232868.1.
- Deoxycytidine [extracellular space] + H+ [extracellular space] => Deoxycytidine [cytosol] + H+ [cytosol]. Deoxycytidine transport in via proton symport, encoded by WP_014232868.1.
- H+ [extracellular space] + D-Lactate [extracellular space] <=> H+ [cytosol] + D-Lactate [cytosol]. D lactate transport via proton symport, encoded by WP_020333435.1.
- Deoxyuridine [extracellular space] + H+ [extracellular space] => Deoxyuridine [cytosol] + H+ [cytosol]. Deoxyuridine transport in via proton symport, encoded by WP_014232868.1.
- Formate [extracellular space] <=> Formate [cytosol]. Formate transport via diffusion, encoded by WP_014231503.1.
- Phosphoenolpyruvate [cytosol] + D-Fructose [extracellular space] => D-Fructose 6-phosphate [cytosol] + Pyruvate [cytosol]. Fructose transport via PEP:Pyr PTS (f6p generating), encoded by WP_005382043.1 and WP_020333346.1.
- Fumarate [extracellular space] + 3 H+ [extracellular space] => Fumarate [cytosol] + 3 H+ [cytosol]. Fumarate transport via proton symport (3 H), encoded by WP_014234181.1 or WP_020334755.1.
- D-Glyceraldehyde [extracellular space] <=> D-Glyceraldehyde [cytosol]. Glyceraldehyde facilitated diffusion, encoded by WP_020334318.1.
- Glycerol [cytosol] <=> Glycerol [extracellular space]. Glycerol transport via channel, encoded by WP_020334318.1.
- Glycine [extracellular space] + H+ [extracellular space] <=> Glycine [cytosol] + H+ [cytosol]. Glycine reversible transport via proton symport, encoded by WP_014230840.1.
- Guanine [extracellular space] + H+ [extracellular space] => Guanine [cytosol] + H+ [cytosol]. Guanine reversible transport via proton symport, encoded by WP_014230556.1.
- H2O [extracellular space] <=> H2O [cytosol]. H2O transport via diffusion, encoded by WP_020334558.1 (can also be spontaneous).
- Hydrogen sulfide [extracellular space] <=> Hydrogen sulfide [cytosol]. H2St, spontaneous (no gene).
- H+ [extracellular space] + Indole [extracellular space] <=> H+ [cytosol] + Indole [cytosol]. Indole transport via proton symport, reversible, encoded by WP_020333498.1.
- H+ [extracellular space] + Potassium [extracellular space] => H+ [cytosol] + Potassium [cytosol]. Potassium reversible transport  via proton symport, encoded by WP_014230441.1 or WP_020333548.1 or WP_020336127.1 or (WP_020336127.1 and WP_020336128.1).
- 3 H+ [extracellular space] + L-Malate [extracellular space] => 3 H+ [cytosol] + L-Malate [cytosol]. Malate transport via proton symport (3 H), encoded by WP_014234181.1.
- 2-Oxoglutarate [cytosol] + L-Malate [extracellular space] <=> L-Malate [cytosol] + 2-Oxoglutarate [extracellular space]. Alpha ketoglutaratemalate transporter, encoded by WP_020334774.1.
- 2-Oxoglutarate [extracellular space] + H+ [extracellular space] <=> 2-Oxoglutarate [cytosol] + H+ [cytosol]. 2 oxoglutarate reversible transport via symport, encoded by WP_020334774.1.
- ATP [cytosol] + H2O [cytosol] + Maltopentaose [extracellular space] => ADP [cytosol] + H+ [cytosol] + Maltopentaose [cytosol] + Phosphate [cytosol]. Maltopentaose transport via ABC system, encoded by WP_014234862.1 and WP_014234864.1 and WP_014234865.1 and WP_014235001.1 and WP_020335420.1.
- ATP [cytosol] + H2O [cytosol] + Maltotetraose [extracellular space] => ADP [cytosol] + H+ [cytosol] + Maltotetraose [cytosol] + Phosphate [cytosol]. Maltotetraose transport via ABC system (EC 3.6.3), encoded by WP_014234862.1 and WP_014234864.1 and WP_014234865.1 and WP_014235001.1 and WP_020335420.1.
- Sodium [cytosol] + H+ [extracellular space] => H+ [cytosol] + Sodium [extracellular space]. Sodium proton antiporter  HNA is 11, encoded by WP_020333664.1 or WP_020333874.1 or WP_020334217.1 or WP_020336031.1 or WP_020336032.1 or WP_020336033.1 or WP_020336034.1 or WP_020336035.1 or WP_020336216.1 or WP_020336281.1 or WP_031779262.1 or (WP_020336032.1 and WP_031779262.1) or (WP_020336034.1 and WP_031779262.1) or (WP_020336032.1 and WP_020336034.1 and WP_031779262.1).
- 2 Sodium [cytosol] + 3 H+ [extracellular space] => 3 H+ [cytosol] + 2 Sodium [extracellular space]. Sodium proton antiporter (H:NA is 1.5), encoded by WP_014232509.1 or WP_014232548.1.
- Ammonium [extracellular space] <=> Ammonium [cytosol]. Ammonia reversible transport, encoded by WP_014232922.1 (can also be spontaneous).
- O2 [extracellular space] <=> O2 [cytosol]. O2 transport  diffusion, spontaneous (no gene).
- H+ [extracellular space] + Phosphate [extracellular space] <=> H+ [cytosol] + Phosphate [cytosol]. Phosphate reversible transport via symport, encoded by WP_014230764.1 or WP_014231749.1 or WP_020336191.1.
- Sodium [extracellular space] + (R)-Pantothenate [extracellular space] <=> Sodium [cytosol] + (R)-Pantothenate [cytosol]. Pantothenate sodium symporter, encoded by WP_020333170.1.
- H+ [extracellular space] + L-Proline [extracellular space] <=> H+ [cytosol] + L-Proline [cytosol]. L proline reversible transport via proton symport, encoded by WP_020333858.1 or WP_020335025.1.
- Sodium [extracellular space] + L-Proline [extracellular space] => Sodium [cytosol] + L-Proline [cytosol]. Na+/Proline-L symporter, encoded by WP_020333858.1 or WP_020335025.1.
- Ornithine [cytosol] + Putrescine [extracellular space] <=> Putrescine [cytosol] + Ornithine [extracellular space]. Putrescine/ornithine antiporter, encoded by WP_020333513.1.
- Sodium [extracellular space] + L-Serine [extracellular space] => Sodium [cytosol] + L-Serine [cytosol]. L-serine via sodium symport, encoded by WP_014234994.1.
- 3 H+ [extracellular space] + Succinate [extracellular space] => 3 H+ [cytosol] + Succinate [cytosol]. Succintate transport via proton symport (3 H), encoded by WP_014234181.1.
- H+ [extracellular space] + Succinate [extracellular space] <=> H+ [cytosol] + Succinate [cytosol]. Succinate transport via proton symport, encoded by WP_020333679.1 or WP_020334774.1.
- Sodium [extracellular space] + L-Threonine [extracellular space] => Sodium [cytosol] + L-Threonine [cytosol]. L-threonine  via sodium symport, encoded by WP_014234994.1.
- Uracil [extracellular space] <=> Uracil [cytosol]. Uracil transport via facilated diffusion, encoded by WP_014232730.1.
- Urea [extracellular space] <=> Urea [cytosol]. Urea transport via facilitate diffusion, encoded by WP_020334318.1.
- H+ [extracellular space] + Uridine [extracellular space] => H+ [cytosol] + Uridine [cytosol]. Uridine transport in via proton symport, encoded by WP_014232868.1.

Genes: WP_005382043.1, WP_020333346.1, WP_014230556.1, WP_020334774.1, WP_014230840.1, WP_020333658.1, WP_020335983.1, WP_020336373.1, WP_014234181.1, WP_014234588.1, WP_014232868.1, WP_020333435.1, WP_014231503.1, WP_020334755.1, WP_020334318.1, WP_020334558.1, WP_020333498.1, WP_014230441.1, WP_020333548.1, WP_020336127.1, WP_020336128.1, WP_014234862.1, WP_014234864.1, WP_014234865.1, WP_014235001.1, WP_020335420.1, WP_020333664.1, WP_020333874.1, WP_020334217.1, WP_020336031.1, WP_020336032.1, WP_020336033.1, WP_020336034.1, WP_020336035.1, WP_020336216.1, WP_020336281.1, WP_031779262.1, WP_014232509.1, WP_014232548.1, WP_014232922.1, WP_014230764.1, WP_014231749.1, WP_020336191.1, WP_020333170.1, WP_020333858.1, WP_020335025.1, WP_020333513.1, WP_014234994.1, WP_020333679.1, WP_014232730.1